Organism: Rattus norvegicus (translated from human by orthology)

Regulation collected from pathway and interaction resources:
Hnf4a acts on [this gene product] [SPIKE; PMID 18163890]
Signalling regulators without a cited paper, each activates [this gene product]: Tgfb1 [Wang]
Foxp3 regulates transcription of [this gene product] [HTRIdb; PMID 20554955]
Transcription factors without a cited paper, each regulates transcription of [this gene product]: Hnf4a [TFe, DoRothEA confidence A]
Binding partners, no direction known: Atn1 [HPRD, SPIKE; PMID 16713569]

Target: A0A8I6AS19
Identifier: A0A8I6AS19